Organism: Flavobacterium humi. Proteins placed by automatic annotation (unreviewed entries).

Sub-pathway: chorismate from D-erythrose 4-phosphate and phosphoenolpyruvate
Step 3 of 7: 3-dehydroquinate dehydratase (EC 4.2.1.10). Genes: aroQ (E4635_15180, A0A4Z0L4Z8)
  3-dehydroquinate = 3-dehydroshikimate + H2O [RHEA:21096]
Step 5 of 7: shikimate kinase (EC 2.7.1.71). Genes: aroK (E4635_14590, A0A4Z0L367)
  shikimate + ATP = 3-phosphoshikimate + ADP + H(+) [RHEA:13121]
Step 6 of 7: 3-phosphoshikimate 1-carboxyvinyltransferase (EC 2.5.1.19). Genes: aroA (E4635_12385, A0A4Z0L8G0)
  3-phosphoshikimate + phosphoenolpyruvate = 5-O-(1-carboxyvinyl)-3-phosphoshikimate + phosphate [RHEA:21256]
Step 7 of 7: chorismate synthase (EC 4.2.3.5). Genes: aroC (E4635_00510, A0A4Z0LC34)
  5-O-(1-carboxyvinyl)-3-phosphoshikimate = chorismate + phosphate [RHEA:21020]

Pathway: chorismate biosynthesis (metabolic intermediate biosynthesis) in Flavobacterium humi.
